# Entpd1
Organism: Rattus norvegicus (translated from human by orthology)
Evidence: text mining, prediction, high-throughput screens or automatic expansion of pathway diagrams; not curated as such by hand
Identifier: A0A8I6AVT5

Text-mined or predicted regulation:
1. Transcription factors without a cited paper, each regulates transcription of Entpd1: A0A0G2JXN7, A0A8I6AE94, A0A8I6AKC1, A6HIJ2, A6HJ62, Batf, Bcl11a, Crem, Elk1, Gtf2b, Mef2a, Nfatc1, Nfic, Nr4a1, Nrif1, Rbpj, Runx3, Six5, Tcf7, Terf1, Zhx2 [ReMap, DoRothEA confidence D]; A0A8I5ZMQ8, Egr1, Foxa1, Gata2, Hnf4a, Tal1, Tfap2c [PAZAR, DoRothEA confidence D]; Ebf1, Ep300, Znf143 [ENCODE-distal]; Mef2c [ARACNe-GTEx, ReMap, DoRothEA confidence C]; Pax5 [ENCODE-distal, ReMap, DoRothEA confidence D]; Spi1 [ENCODE-distal, ENCODE-proximal, PAZAR, ReMap, DoRothEA confidence B]; Tbp [ENCODE-distal, ENCODE-proximal]